Propanoate metabolism in Lactobacillus mali KCTC 3596 DSM 20444
Subsystem of AGORA2 Lactobacillus mali KCTC 3596 DSM 20444, a genome-scale metabolic model of Lactobacillus mali KCTC 3596 DSM 20444, version 2.01. It holds 4 reactions and 7 genes.
Reactions are grouped by the subsystem they have in other AGORA2 strains.

1. Acetoacetyl Coenzyme A:Acetate Coa-Transferase, EC 6.2.1.16
   Acetoacetate + ATP + CoA → Acetoacetyl-CoA + AMP + Diphosphate  (cytoplasm)
   Genes: unknown gene and FD00_RS09195
   Rhea 16120; KEGG R01357; MetaNetX MNXR95136

2. 2-Oxobutanoate formate lyase, EC 2.3.1.54
   2-Oxobutanoate + CoA → Formate + Propanoyl-CoA  (cytoplasm)
   Genes: FD00_RS11935
   MetaNetX MNXR3938

3. Phosphate acetyltransferase, EC 2.3.1.8
   phosphate + Propanoyl-CoA → CoA + Propanoyl phosphate  (cytoplasm)
   Genes: FD00_RS00130
   MetaNetX MNXR4501

4. Propionate kinase, EC 2.7.2.1
   ADP + Propanoyl phosphate ⇌ ATP + Propionate  (cytoplasm)
   Genes: FD00_RS00350 or FD00_RS05250 or FD00_RS03600 or FD00_RS09740
   MetaNetX MNXR4375

Genes: FD00_RS09195, FD00_RS11935, FD00_RS00350, FD00_RS05250, FD00_RS03600, FD00_RS09740, FD00_RS00130